Polyketide sugar unit biosynthesis - Pseudobdellovibrio exovorus
KEGG pathway bex00523
Organism: Pseudobdellovibrio exovorus (Prokaryotes > Bacteria > Bdellovibrionota > Pseudobdellovibrio)
Genes are placed on KEGG's reference pathway by orthology. The organism may not use every step.
Only part of this genome's gene assignments is listed here.
Class: Metabolism > Metabolism of terpenoids and polyketides

dTDP-L-Rha biosynthesis, Glc-1P => dTDP-L-Rha (module M00793, partly present):
1. D-Glucose 1-phosphate => dTDP-glucose. dTTP + D-Glucose 1-phosphate <=> Diphosphate + dTDP-glucose (R02328, EC 2.7.7.24). Catalysed by glucose-1-phosphate thymidylyltransferase: A11Q_1475.
2. dTDP-glucose => dTDP-4-oxo-6-deoxy-D-glucose. dTDP-glucose <=> dTDP-4-oxo-6-deoxy-D-glucose + H2O (R06513, EC 4.2.1.46). Catalysed by dTDP-glucose 4,6-dehydratase: A11Q_1476.
3. dTDP-4-oxo-6-deoxy-D-glucose => dTDP-4-dehydro-beta-L-rhamnose. Reaction R06514.
4. dTDP-4-dehydro-beta-L-rhamnose => dTDP-L-rhamnose. Reaction R02777.
